Organism: Brachypodium distachyon
Source: MapMan bin assignment (PLAZA 5.0)

Precursor polypeptide (2):
Bradi1g41150, Bradi2g45143

MapMan bin: Phytohormone action > signalling peptides > NCRP (non-cysteine-rich-peptide) category > IMA/FEP-peptide activity
Identifier: 11.10.1.11
Parent bin: Phytohormone action > signalling peptides > NCRP (non-cysteine-rich-peptide) category
Child terms with annotated genes: Phytohormone action > signalling peptides > NCRP (non-cysteine-rich-peptide) category > IMA/FEP-peptide activity > IMA/FEP precursor polypeptide (2)
